Organism: Bacillus velezensis FZB42. Proteins placed by automatic annotation (unreviewed entries).

Sub-pathway: N(2)-acetyl-L-ornithine from L-glutamate
Step 1 of 4: amino-acid N-acetyltransferase (EC 2.3.1.1); glutamate N-acetyltransferase (EC 2.3.1.35). Genes: argJ (RBAM_011200, A7Z3A8)
  L-glutamate + acetyl-CoA = N-acetyl-L-glutamate + CoA + H(+) [RHEA:24292]
  N(2)-acetyl-L-ornithine + L-glutamate = N-acetyl-L-glutamate + L-ornithine [RHEA:15349]
Step 4 of 4: acetylornithine transaminase (EC 2.6.1.11). Genes: argD (RBAM_011220, A7Z3B0)
  N(2)-acetyl-L-ornithine + 2-oxoglutarate = N-acetyl-L-glutamate 5-semialdehyde + L-glutamate [RHEA:18049]

Sub-pathway: carbamoyl phosphate from bicarbonate
Step 1 of 1: carbamoyl-phosphate synthase (glutamine-hydrolyzing) (EC 6.3.5.5). Genes: carA (RBAM_011230, A7Z3B1), carA (RBAM_015340, A7Z4H1)
  hydrogencarbonate + L-glutamine + 2 ATP + H2O = carbamoyl phosphate + L-glutamate + 2 ADP + phosphate + 2 H(+) [RHEA:18633]
  L-glutamine + H2O = L-glutamate + NH4(+) [RHEA:15889]
Step 1 of 1: carbamoyl-phosphate synthase (glutamine-hydrolyzing) (EC 6.3.5.5); carbamoyl-phosphate synthase (ammonia) (EC 6.3.4.16). Genes: carB (RBAM_011240, A7Z3B2), carB (RBAM_015350, A7Z4H2)
  hydrogencarbonate + L-glutamine + 2 ATP + H2O = carbamoyl phosphate + L-glutamate + 2 ADP + phosphate + 2 H(+) [RHEA:18633]
  hydrogencarbonate + NH4(+) + 2 ATP = carbamoyl phosphate + 2 ADP + phosphate + 2 H(+) [RHEA:18029]

Sub-pathway: L-arginine from L-ornithine and carbamoyl phosphate
Step 1 of 3: ornithine carbamoyltransferase (EC 2.1.3.3). Genes: argF (RBAM_011250, A7Z3B3)
  carbamoyl phosphate + L-ornithine = L-citrulline + phosphate + H(+) [RHEA:19513]

Pathway: L-arginine biosynthesis (amino-acid biosynthesis) in Bacillus velezensis FZB42.
